# Hspd1
Organism: Rattus norvegicus (translated from human by orthology)
Evidence: text mining, prediction, high-throughput screens or automatic expansion of pathway diagrams; not curated as such by hand
Identifier: P63039
Protein name: 60 kDa heat shock protein, mitochondrial

Text-mined or predicted regulation:
1. Igf1r (Insulin-like growth factor 1 receptor) acts on Hspd1 [NetworKIN; PMID 17570479]
2. Transcription factors without a cited paper, each regulates transcription of Hspd1: A0A8I5ZY95, E2f4 [RegNetwork, TRED, DoRothEA confidence D]; A6KC47, Egr1, Foxa1, Mitf, Prdm14, Tfap2c [PAZAR, DoRothEA confidence D]; A6KIC0, Lef1, Mxi1, Smad5, Tgif2 [ReMap, DoRothEA confidence D]; Atf3, Ep300, Hnf4g, Hsf1, Ppargc1a, Taf1 [ENCODE-proximal]; Cux1 [HOCOMOCO, ReMap, DoRothEA confidence C]; Hnf4a [ENCODE-proximal, PAZAR, DoRothEA confidence D]
3. Phosphorylation at Tyr227 by Igf1r [KEA; PMID 17570479]